Organism: Nocardioides aurantiacus. Proteins placed by automatic annotation (unreviewed entries).

Sub-pathway: dUMP from dCTP
Step 1 of 1: dCTP deaminase (dUMP-forming) (EC 3.5.4.30). Genes: dcd (EDD33_3622, A0A3N2CZU9)
  dCTP + 2 H2O = dUMP + NH4(+) + diphosphate [RHEA:19205]

Sub-pathway: dUMP from dCTP (dUTP route)
Step 2 of 2: dUTP diphosphatase (EC 3.6.1.23). Genes: dut (EDD33_2215, A0A3N2CV32)
  dUTP + H2O = dUMP + diphosphate + H(+) [RHEA:10248]

Pathway: dUMP biosynthesis (pyrimidine metabolism) in Nocardioides aurantiacus.
